# beta-Alanine metabolism - Lethenteron reissneri (Far Eastern brook lamprey)
KEGG pathway lrj00410
Organism: Lethenteron reissneri (Far Eastern brook lamprey) (Eukaryotes > Animals > other Vertebrates > Jawless fishes)
Genes are placed on KEGG's reference pathway by orthology. The organism may not use every step.
Class: Metabolism > Metabolism of other amino acids

[Pyrimidine degradation, uracil => beta-alanine, thymine => 3-aminoisobutanoate (module M00046, complete in this genome)]
1. Uracil <=> 5,6-Dihydrouracil. 5,6-Dihydrouracil + NADP+ <=> Uracil + NADPH + H+ (R00978, EC 1.3.1.2). Catalysed by dihydropyrimidine dehydrogenase (NADP+): 133346378, 133346384.
2. 5,6-Dihydrouracil <=> 3-Ureidopropionate. 5,6-Dihydrouracil + H2O <=> 3-Ureidopropionate (R02269, EC 3.5.2.2). Catalysed by dihydropyrimidinase: 133344112.
3. 3-Ureidopropionate <=> beta-Alanine. 3-Ureidopropionate + H2O <=> beta-Alanine + CO2 + Ammonia (R00905, EC 3.5.1.6). Catalysed by beta-ureidopropionase: UPB1 (133348882).
4. New starting compound: Thymine => (R)-5,6-Dihydrothymine. (R)-5,6-Dihydrothymine + NADP+ <=> Thymine + NADPH + H+ (R01415, EC 1.3.1.2). Catalysed by dihydropyrimidine dehydrogenase (NADP+): 133346378, 133346384.
5. (R)-5,6-Dihydrothymine => (R)-3-Ureidoisobutyrate. (R)-5,6-Dihydrothymine + H2O <=> (R)-3-Ureidoisobutyrate (R03055, EC 3.5.2.2). Catalysed by dihydropyrimidinase: 133344112.
6. (R)-3-Ureidoisobutyrate => (R)-3-Amino-2-methylpropanoate. (R)-3-Ureidoisobutyrate + H2O <=> (R)-3-Amino-2-methylpropanoate + CO2 + Ammonia (R04666, EC 3.5.1.6). Catalysed by beta-ureidopropionase: UPB1.

[Malonate semialdehyde pathway, propanoyl-CoA => acetyl-CoA (module M00013, partly present)]
1. Propanoyl-CoA <=> Propenoyl-CoA. Electron-transferring flavoprotein + Propanoyl-CoA <=> Reduced electron-transferring flavoprotein + Propenoyl-CoA (R04432, EC 1.3.8.1). Catalysed by butyryl-CoA dehydrogenase: ACADS (133348516). Alternatively: Propanoyl-CoA + Oxygen <=> Propenoyl-CoA + Hydrogen peroxide (R12356, EC 1.3.3.6). Catalysed by acyl-CoA oxidase: 133343348, ACOX1 (133358674).
2. Propenoyl-CoA <=> 3-Hydroxypropionyl-CoA. 3-Hydroxypropionyl-CoA <=> Propenoyl-CoA + H2O (R03045, EC 4.2.1.17). Catalysed by enoyl-CoA hydratase: ECHS1 (133351811); enoyl-CoA hydratase / long-chain 3-hydroxyacyl-CoA dehydrogenase: HADHA (133353194).
3. 3-Hydroxypropionyl-CoA <=> 3-Hydroxypropanoate. 3-Hydroxypropanoate + CoA <=> 3-Hydroxypropionyl-CoA + H2O (R03158, EC 3.1.2.4). Catalysed by 3-hydroxyisobutyryl-CoA hydrolase: HIBCH (133356992).
4. 3-Hydroxypropanoate <=> 3-Oxopropanoate. Reaction R01608. No gene is listed for this step.
5. 3-Oxopropanoate => Acetyl-CoA. 3-Oxopropanoate + CoA + NAD+ <=> Acetyl-CoA + CO2 + NADH + H+ (R00705, EC 1.2.1.18, 1.2.1.27). Catalysed by malonate-semialdehyde dehydrogenase (acetylating) / methylmalonate-semialdehyde dehydrogenase: ALDH6A1 (133362540). Alternatively: 3-Oxopropanoate + CoA + NADP+ <=> Acetyl-CoA + CO2 + NADPH + H+ (R00706, EC 1.2.1.18). Catalysed by malonate-semialdehyde dehydrogenase (acetylating) / methylmalonate-semialdehyde dehydrogenase: ALDH6A1.

[Further reactions]
- beta-Alanine <=> 3-Oxopropanoate. beta-Alanine + 2-Oxoglutarate <=> 3-Oxopropanoate + L-Glutamate (R00908, EC 2.6.1.19). Catalysed by 4-aminobutyrate aminotransferase / (S)-3-amino-2-methylpropionate transaminase: ABAT (133353595).
- Carnosine => beta-Alanine + L-Histidine. Carnosine + H2O <=> beta-Alanine + L-Histidine (R01166, EC 3.4.13.18). Catalysed by cytosolic nonspecific dipeptidase: 133354783, 133354921.
- L-Aspartate => beta-Alanine. L-Aspartate <=> beta-Alanine + CO2 (R00489, EC 4.1.1.11, 4.1.1.15). Catalysed by glutamate decarboxylase: GAD1 (133349745); sulfinoalanine decarboxylase / aspartate 1-decarboxylase: GADL1 (133344737).
- Malonyl-CoA => Acetyl-CoA. Malonyl-CoA <=> Acetyl-CoA + CO2 (R00233, EC 4.1.1.9). Catalysed by malonyl-CoA decarboxylase: MLYCD (133358035).
- Spermine => Spermidine + 3-Aminopropanal. Spermine + Oxygen + H2O <=> Spermidine + 3-Aminopropanal + Hydrogen peroxide (R09076, EC 1.5.3.16). Catalysed by spermine oxidase: SMOX (133345557).
- 3-Aminopropanal => beta-Alanine. 3-Aminopropanal + NAD+ + H2O <=> beta-Alanine + NADH + H+ (R00904, EC 1.2.1.3). Catalysed by aldehyde dehydrogenase (NAD+): ALDH16A1 (133342108), 133348531; aldehyde dehydrogenase family 9 member A1: ALDH9A1 (133341845); aldehyde dehydrogenase family 7 member A1: ALDH7A1 (133343748).
- 4-Aminobutyraldehyde => 4-Aminobutanoate. 4-Aminobutyraldehyde + NAD+ + H2O <=> 4-Aminobutanoate + NADH + H+ (R02549, EC 1.2.1.3). Catalysed by aldehyde dehydrogenase (NAD+): ALDH16A1, 133348531; aldehyde dehydrogenase family 9 member A1: ALDH9A1; aldehyde dehydrogenase family 7 member A1: ALDH7A1.

[Modules complete in this genome]
- Pyrimidine degradation, uracil => beta-alanine, thymine => 3-aminoisobutanoate (M00046)
